One subsystem of EMBL GEMs Enteractinococcus helveticum UASWS1574, a genome-scale metabolic model of Enteractinococcus helveticum UASWS1574: 29 reactions and 30 genes.
The model file names no subsystems; reactions are grouped by the subsystem or pathway that their identifiers have in BiGG, VMH, KEGG or MetaCyc, so a group may be only a fragment of its pathway.

reaction | equation | compartment | EC | gene rule | PMID
Acetylornithine transaminase | N2-Acetyl-L-ornithine + 2-Oxoglutarate <=> N-Acetyl-L-glutamate 5-semialdehyde + L-Glutamate | cytosol | 2.6.1.11 | WP_043055733.1 | -
N-acetyl-g-glutamyl-phosphate reductase | N-Acetyl-L-glutamate 5-semialdehyde + NADP+ + Phosphate <=> N-Acetyl-L-glutamyl 5-phosphate + H+ + NADPH | cytosol | 1.2.1.38 | WP_043055730.1 | -
N-acetylornithine deacetylase | N-Acetyl-L-glutamate 5-semialdehyde + H2O => Acetate + L-Glutamate 5-semialdehyde | cytosol | - | - | -
L-glutamate 5-semialdehyde dehydratase (spontaneous) | L-Glutamate 5-semialdehyde => 1-Pyrroline-5-carboxylate + H+ + H2O | cytosol | - | none (spontaneous) | -
1-pyrroline-5-carboxylate dehydrogenase | 1-Pyrroline-5-carboxylate + 2 H2O + NAD+ => L-Glutamate + H+ + NADH | cytosol | 1.5.1.12 | WP_043057830.1 or WP_043058365.1 | -
N-acetylglutamate synthase | Acetyl-CoA + L-Glutamate => N-Acetyl-L-glutamate + CoA + H+ | cytosol | 2.3.1.1 | WP_043055731.1 or WP_043058160.1 | -
Acetylglutamate kinase | N-Acetyl-L-glutamate + ATP => N-Acetyl-L-glutamyl 5-phosphate + ADP | cytosol | 2.7.2.8 | WP_043055732.1 | -
Glutamate 5-kinase | ATP + L-Glutamate => ADP + L-Glutamate 5-phosphate | cytosol | 2.7.2.11 | WP_043058401.1 | -
Glutamate-5-semialdehyde dehydrogenase | L-Glutamate 5-phosphate + H+ + NADPH => L-Glutamate 5-semialdehyde + NADP+ + Phosphate | cytosol | 1.2.1.41 | WP_043058400.1 | -
Glutamate 5 semialdehyde dehydrogenase | L-Glutamate 5-phosphate + H+ + NADH => L-Glutamate 5-semialdehyde + NAD+ + Phosphate | cytosol | 1.2.1.41 | WP_043058400.1 | -
Pyrroline-5-carboxylate reductase | 1-Pyrroline-5-carboxylate + 2 H+ + NADPH => NADP+ + L-Proline | cytosol | 1.5.1.2 | WP_082911769.1 | -
Proline dehydrogenase | FAD + L-Proline => 1-Pyrroline-5-carboxylate + FADH2 + H+ | cytosol | 1.5.99.8 | WP_043057768.1 or WP_043058365.1 or WP_082911609.1 | -
Pyrroline-5-carboxylate reductase(nadh) | 1-Pyrroline-5-carboxylate + 2 H+ + NADH => NAD+ + L-Proline | cytosol | 1.5.99.8 | WP_082911769.1 | -
Agmatinase | Agmatine + H2O => Putrescine + Urea | cytosol | 3.5.3.11 | WP_043057591.1 | -
Putrescine Transaminase | 2-Oxoglutarate + Putrescine => 4-Aminobutanal + L-Glutamate | cytosol | 2.6.1.82 | - | -
Aminobutyraldehyde dehydrogenase | 4-Aminobutanal + H2O + NAD+ => 4-Aminobutanoate + 2 H+ + NADH | cytosol | 1.2.1.3 | WP_043057681.1 or WP_052504720.1 or WP_052505003.1 or WP_082911628.1 | -
4-aminobutyrate transaminase | 4-Aminobutanoate + 2-Oxoglutarate => L-Glutamate + Succinic semialdehyde | cytosol | 2.6.1.19 | WP_043058154.1 | -
Gamma-hydroxybutyrate dehydrogenase (NADH) | H+ + NADH + Succinic semialdehyde <=> Gamma-hydroxybutyrate + NAD+ | cytosol | 1.1.1.61 | - | -
Succinate-semialdehyde dehydrogenase (NAD) | H2O + NAD+ + Succinic semialdehyde => 2 H+ + NADH + Succinate | cytosol | 1.2.1.24 | WP_043055859.1 or WP_043056771.1 or WP_043057242.1 | -
Succinate-semialdehyde dehydrogenase (NADP) | H2O + NADP+ + Succinic semialdehyde => 2 H+ + NADPH + Succinate | cytosol | 1.2.1.79 | WP_043055859.1 or WP_043055875.1 or WP_043056771.1 or WP_043057242.1 | -
Carbamoyl-phosphate synthase (glutamine-hydrolysing) | 2 ATP + L-Glutamine + H2O + Bicarbonate => 2 ADP + Carbamoyl phosphate + L-Glutamate + 2 H+ + Phosphate | cytosol | 6.3.5.5 | WP_043057943.1 or (WP_043057943.1 and WP_043057944.1) | -
Ornithine carbamoyltransferase | Carbamoyl phosphate + Ornithine <=> L-Citrulline + H+ + Phosphate | cytosol | 2.1.3.3 | WP_043055734.1 | -
Argininosuccinate synthase | L-Aspartate + ATP + L-Citrulline => AMP + N(omega)-(L-Arginino)succinate + H+ + Diphosphate | cytosol | 6.3.4.5 | WP_043055589.1 | -
Argininosuccinate lyase | N(omega)-(L-Arginino)succinate <=> L-Arginine + Fumarate | cytosol | 4.3.2.1 | WP_043055589.1 or WP_043055737.1 | -
L Arginine pyruvate transaminase | L-Arginine + Pyruvate <=> L-Alanine + 2-Oxoarginine | cytosol | 2.6.1.84 | - | -
Oxoarginine decarboxylase | H+ + 2-Oxoarginine => CO2 + 4-Guanidinobutanal | cytosol | 4.1.1.75 | WP_043057590.1 | -
4 Guanidinobutanoate | H2O + NAD+ + 4-Guanidinobutanal => 2 H+ + NADH + 4 Guanidinobutanoate | cytosol | 1.2.1.54 | WP_043056922.1 | -
4-Guanidinobutanoate amidinohydrolase | H2O + 4 Guanidinobutanoate => 4-Aminobutanoate + Urea | cytosol | 3.5.3.7 | WP_043057591.1 | -
Ornithine cyclodeaminase | Ornithine => Ammonium + L-Proline | cytosol | 4.3.1.12 | WP_043057553.1 | -

Subsystem: Arginine and proline metabolism